Organism: Daucus carota

Inferred computationally, by protein orthology, from the curated rice pathway; names of forms and residue numbers follow that pathway's proteins.

Steps:

1. glutathione synthetase
Reaction: gGluCys + ATP + Gly => GSH + Pi + ADP
Location: cytosol
Enzyme or catalyst: Homologues of glutathione synthetase (LOC_OS12G34380.1), glutathione synthase activity (EC 6.3.2.3)
Where:
  gGluCys = L-gamma-glutamyl-L-cysteinate(1-)
  Gly = glycine zwitterion
  GSH = glutathionate(1-)
  Homologues of glutathione synthetase (LOC_OS12G34380.1) = any of LOC108203011, LOC108210075, LOC108205186

Genes (3): LOC108203011, LOC108205186, LOC108210075

These steps make up the pathway: Glutathione biosynthesis
Plant Reactome R-DCA-1119483

Part of: Cofactor biosyntheses